Tetrahydrofolate biosynthesis in Amycolatopsis suaedae

Class: Cofactor biosynthesis. Proteins placed by automatic annotation (unreviewed entries).

Sub-pathway: 2-amino-4-hydroxy-6-hydroxymethyl-7,8-dihydropteridine diphosphate from 7,8-dihydroneopterin triphosphate
Step 3 of 4: dihydroneopterin aldolase (EC 4.1.2.25). Genes: folB (EWH70_22005, A0A4Q7J2G6)
  7,8-dihydroneopterin = 6-hydroxymethyl-7,8-dihydropterin + glycolaldehyde [RHEA:10540]
Step 4 of 4: 2-amino-4-hydroxy-6-hydroxymethyldihydropteridine diphosphokinase (EC 2.7.6.3). Genes: folK (EWH70_22010, A0A4Q7J4P5)
  6-hydroxymethyl-7,8-dihydropterin + ATP = (7,8-dihydropterin-6-yl)methyl diphosphate + AMP + H(+) [RHEA:11412]

Sub-pathway: 7,8-dihydrofolate from 2-amino-4-hydroxy-6-hydroxymethyl-7,8-dihydropteridine diphosphate and 4-aminobenzoate
Step 1 of 2: dihydropteroate synthase (EC 2.5.1.15). Genes: folP (EWH70_22000, A0A4Q7J2H0)
  (7,8-dihydropterin-6-yl)methyl diphosphate + 4-aminobenzoate = 7,8-dihydropteroate + diphosphate [RHEA:19949]

Not placed at a step:
Other members. Genes: folP (EWH70_34035, A0A4Q7IX34)
